Coenzyme metabolism > NAD/NADP biosynthesis > NAD synthase
Sorghum bicolor, MapMan bin assignment (PLAZA 5.0)

Identifier: 7.9.4
Parent bin: Coenzyme metabolism > NAD/NADP biosynthesis

Genes assigned to this bin (1):
- LOC8057906 (glutamine-dependent NAD(+) synthetase)
